A KEGG organism pathway
Organism: Rhizobium sophoriradicis CC511 (Prokaryotes > Bacteria > Alphaproteobacteria > Hyphomicrobiales)
The steps and any description are KEGG's general ones. This genome's genes are matched to them by orthology.
Only part of this genome's gene assignments is listed here.

[Reactions]
* 4-Maleylacetoacetate <=> 4-Fumarylacetoacetate (R03181, EC 5.2.1.2). Catalysed by maleylacetoacetate isomerase: maiA (N2597_07155).

The pathway described above: Tyrosine metabolism - Rhizobium sophoriradicis CC511
KEGG pathway rsop00350
Class: Metabolism > Amino acid metabolism
